Protein biosynthesis > mRNA quality control > Exon Junction complex (EJC) > peripheral components > component PYM
Marchantia polymorpha, MapMan bin assignment (PLAZA 5.0)

Identifier: 17.3.1.2.3
Parent bin: Protein biosynthesis > mRNA quality control > Exon Junction complex (EJC) > peripheral components

Genes assigned to this bin (1):
- Mapoly0065s0027
